Organism: Salicibibacter halophilus. Proteins placed by automatic annotation (unreviewed entries).

Sub-pathway: chorismate from D-erythrose 4-phosphate and phosphoenolpyruvate
Step 2 of 7: 3-dehydroquinate synthase (EC 4.2.3.4). Genes: aroB (EPH95_01205, A0A514LEG6)
  7-phospho-2-dehydro-3-deoxy-D-arabino-heptonate = 3-dehydroquinate + phosphate [RHEA:21968]
Step 3 of 7: 3-dehydroquinate dehydratase (EC 4.2.1.10). Genes: aroD (EPH95_11445, A0A514LIN5)
  3-dehydroquinate = 3-dehydroshikimate + H2O [RHEA:21096]
Step 5 of 7: shikimate kinase (EC 2.7.1.71). Genes: aroK (EPH95_11440, A0A514LIN1)
  shikimate + ATP = 3-phosphoshikimate + ADP + H(+) [RHEA:13121]
Step 6 of 7: 3-phosphoshikimate 1-carboxyvinyltransferase (EC 2.5.1.19). Genes: aroA (EPH95_01255, A0A514LEH5)
  3-phosphoshikimate + phosphoenolpyruvate = 5-O-(1-carboxyvinyl)-3-phosphoshikimate + phosphate [RHEA:21256]
Step 7 of 7: chorismate synthase (EC 4.2.3.5). Genes: aroC (EPH95_01200, A0A514LDP8)
  5-O-(1-carboxyvinyl)-3-phosphoshikimate = chorismate + phosphate [RHEA:21020]

Pathway: chorismate biosynthesis (metabolic intermediate biosynthesis) in Salicibibacter halophilus.
